Valine, leucine and isoleucine degradation - Scandinavium goeteborgense
KEGG pathway sgoe00280
Organism: Scandinavium goeteborgense (Prokaryotes > Bacteria > Enterobacteria > Scandinavium)
The steps and any description are KEGG's general ones. This genome's genes are matched to them by orthology.
Class: Metabolism > Amino acid metabolism

## Reactions
  L-Leucine <=> 4-Methyl-2-oxopentanoate. L-Leucine + 2-Oxoglutarate <=> 4-Methyl-2-oxopentanoate + L-Glutamate (R01090, EC 2.6.1.42). Catalysed by branched-chain amino acid aminotransferase: A8O29_021860.
  Enzyme N6-(dihydrolipoyl)lysine => Enzyme N6-(lipoyl)lysine. Enzyme N6-(dihydrolipoyl)lysine + NAD+ <=> Enzyme N6-(lipoyl)lysine + NADH + H+ (R07618, EC 1.8.1.4). Catalysed by dihydrolipoyl dehydrogenase: lpdA (A8O29_019015).
  2-Methylbut-2-enoyl-CoA => (2S,3S)-3-Hydroxy-2-methylbutanoyl-CoA. (2S,3S)-3-Hydroxy-2-methylbutanoyl-CoA <=> 2-Methylbut-2-enoyl-CoA + H2O (R04204, EC 4.2.1.17). Catalysed by enoyl-CoA hydratase: A8O29_012305; 3-hydroxyacyl-CoA dehydrogenase / enoyl-CoA hydratase / 3-hydroxybutyryl-CoA epimerase: fadJ (A8O29_006805); 3-hydroxyacyl-CoA dehydrogenase / enoyl-CoA hydratase / 3-hydroxybutyryl-CoA epimerase / enoyl-CoA isomerase: fadB (A8O29_021490).
  (2S,3S)-3-Hydroxy-2-methylbutanoyl-CoA <=> 2-Methylacetoacetyl-CoA. (2S,3S)-3-Hydroxy-2-methylbutanoyl-CoA + NAD+ <=> 2-Methylacetoacetyl-CoA + NADH + H+ (R04203, EC 1.1.1.35). Catalysed by 3-hydroxyacyl-CoA dehydrogenase / enoyl-CoA hydratase / 3-hydroxybutyryl-CoA epimerase: fadJ; 3-hydroxyacyl-CoA dehydrogenase / enoyl-CoA hydratase / 3-hydroxybutyryl-CoA epimerase / enoyl-CoA isomerase: fadB.
  2-Methylacetoacetyl-CoA => Propanoyl-CoA + Acetyl-CoA. Propanoyl-CoA + Acetyl-CoA <=> CoA + 2-Methylacetoacetyl-CoA (R00927, EC 2.3.1.16). Catalysed by acetyl-CoA acyltransferase: fadA (A8O29_021495), fadI (A8O29_006800).
  Acetyl-CoA <=> Acetoacetyl-CoA. 2 Acetyl-CoA <=> CoA + Acetoacetyl-CoA (R00238, EC 2.3.1.16, 2.3.1.9). Catalysed by acetyl-CoA C-acetyltransferase: A8O29_000490, A8O29_004680; acetyl-CoA acyltransferase: fadA, fadI.
  2-Methylprop-2-enoyl-CoA => (S)-3-Hydroxyisobutyryl-CoA. 2-Methylprop-2-enoyl-CoA + H2O <=> (S)-3-Hydroxyisobutyryl-CoA (R04224, EC 4.2.1.17). Catalysed by enoyl-CoA hydratase: A8O29_012305; 3-hydroxyacyl-CoA dehydrogenase / enoyl-CoA hydratase / 3-hydroxybutyryl-CoA epimerase: fadJ; 3-hydroxyacyl-CoA dehydrogenase / enoyl-CoA hydratase / 3-hydroxybutyryl-CoA epimerase / enoyl-CoA isomerase: fadB.
  (S)-Methylmalonate semialdehyde => Methylmalonate. (S)-Methylmalonate semialdehyde + NAD+ + H2O <=> Methylmalonate + NADH + H+ (R03869, EC 1.2.1.3). Catalysed by aldehyde dehydrogenase (NAD+): A8O29_004180.
  3-Methylcrotonyl-CoA <=> 3-Hydroxyisovaleryl-CoA. 3-Hydroxyisovaleryl-CoA <=> 3-Methylcrotonyl-CoA + H2O (R04137, EC 4.2.1.17). Catalysed by enoyl-CoA hydratase: A8O29_012305; 3-hydroxyacyl-CoA dehydrogenase / enoyl-CoA hydratase / 3-hydroxybutyryl-CoA epimerase: fadJ; 3-hydroxyacyl-CoA dehydrogenase / enoyl-CoA hydratase / 3-hydroxybutyryl-CoA epimerase / enoyl-CoA isomerase: fadB.
  L-Valine <=> 3-Methyl-2-oxobutanoic acid. L-Valine + 2-Oxoglutarate <=> 3-Methyl-2-oxobutanoic acid + L-Glutamate (R01214, EC 2.6.1.42). Catalysed by branched-chain amino acid aminotransferase: A8O29_021860.
  L-Isoleucine <=> (S)-3-Methyl-2-oxopentanoic acid. L-Isoleucine + 2-Oxoglutarate <=> (S)-3-Methyl-2-oxopentanoic acid + L-Glutamate (R02199, EC 2.6.1.42). Catalysed by branched-chain amino acid aminotransferase: A8O29_021860.
